Pathway: Sulfur relay system - Devosia polycyclovorans
KEGG pathway dpv04122
Organism: Devosia polycyclovorans (Prokaryotes > Bacteria > Alphaproteobacteria > Devosia)
Derived from the reference map by orthology, which does not show that the pathway is active here.
Class: Genetic Information Processing > Folding, sorting and degradation

Interactions and regulation (reference wiring, genes placed by orthology)
  ACE4RL_12695 [iscS] activates sseA.
  ACE4RL_12695 [iscS] activates ACE4RL_12850 [tusA].
  ACE4RL_08125 [moaD] binds ACE4RL_01520 [moeB].
  ACE4RL_08125 [moaD] activates ACE4RL_08120 [MOCS2B].
  ACE4RL_12695 [iscS] activates ACE4RL_01520 [moeB].

Genes
  ACE4RL_12695: cysteine desulfurase family protein [K04487; EC 2.8.1.7]
  sseA (ACE4RL_07625): (GenBank) 3-mercaptopyruvate sulfurtransferase [K01011; EC 2.8.1.1, 2.8.1.2]
  ACE4RL_12850: sulfurtransferase TusA family protein [K04085; EC 2.8.1.-]
  mnmA (ACE4RL_05715): (GenBank) tRNA 2-thiouridine(34) synthase MnmA [K00566; EC 2.8.1.13]
  ACE4RL_08120: molybdenum cofactor biosynthesis protein MoaE [K03635; EC 2.8.1.12]
  moaA (ACE4RL_15075): (GenBank) GTP 3',8-cyclase MoaA [K03639; EC 4.1.99.22]
  ACE4RL_08125: MoaD/ThiS family protein [K03636]
  ACE4RL_01520: ThiF family adenylyltransferase [K21029; EC 2.7.7.80]
  moaC (ACE4RL_12335): (GenBank) cyclic pyranopterin monophosphate synthase MoaC [K03637; EC 4.6.1.17]
  moaB (ACE4RL_16340): (GenBank) molybdenum cofactor biosynthesis protein B [K03638; EC 2.7.7.75]
